S-adenosyl-L-methionine biosynthesis in Odobenus rosmarus divergens

Class: Amino-acid biosynthesis. Proteins placed by automatic annotation (unreviewed entries).

Sub-pathway: S-adenosyl-L-methionine from L-methionine
Step 1 of 1: methionine adenosyltransferase (EC 2.5.1.6). Genes: MAT2A (A0A2U3X0P9)
  L-methionine + ATP + H2O = S-adenosyl-L-methionine + phosphate + diphosphate [RHEA:21080]

Not placed at a step:
Other members. Genes: MAT2B (A0A2U3VC28)
